Organism: Fragaria vesca
Source: MapMan bin assignment (PLAZA 5.0)

Genes assigned to this bin (1):
- FvH4_2g25580

MapMan bin: Protein biosynthesis > ribosome biogenesis > large ribosomal subunit (LSU) > LSU processome > pre-60S ribosomal subunit nuclear assembly > assembly factor (NOP16)
Identifier: 17.1.2.2.1.6
Parent bin: Protein biosynthesis > ribosome biogenesis > large ribosomal subunit (LSU) > LSU processome > pre-60S ribosomal subunit nuclear assembly
